Pathway: Porphyrin metabolism - Leptotrichia shahii
KEGG pathway lsz00860
Organism: Leptotrichia shahii (Prokaryotes > Bacteria > Fusobacteriota > Leptotrichia)
Genes are placed on KEGG's reference pathway by orthology. The organism may not use every step.
Class: Metabolism > Metabolism of cofactors and vitamins

Porphyrins are a group of chemical compounds with the backbone ring structure consisting of four linked pyrrole units. Metal complexes of porphyrins, as well as those of corrinoids with the one-carbon shorter ring structure, play important biological roles. They include iron-containing heme, magnesium-containing chlorophyll, nickel-containing coenzyme F430 and cobalt-containing cobamide (such as vitamin B12 coenzyme) as shown in this map.

Cobalamin biosynthesis, cobyrinate a,c-diamide => cobalamin (module M00122, complete in this genome):
Step 1: Cob(II)yrinate a,c diamide => Adenosyl cobyrinate a,c diamide. 2 ATP + 2 Cob(II)yrinate a,c diamide + [Reduced NADPH---hemoprotein reductase] <=> 2 Triphosphate + 2 Adenosyl cobyrinate a,c diamide + [Oxidized NADPH---hemoprotein reductase] (R12184, EC 2.5.1.17). Catalysed by cob(I)alamin adenosyltransferase: JCM16776_0847.
Step 2: Adenosyl cobyrinate a,c diamide => Adenosyl cobyrinate hexaamide. Adenosyl cobyrinate a,c diamide + 4 L-Glutamine + 4 ATP + 4 H2O <=> Adenosyl cobyrinate hexaamide + 4 L-Glutamate + 4 Orthophosphate + 4 ADP (R05225, EC 6.3.5.10). Catalysed by adenosylcobyric acid synthase: JCM16776_0072.
Step 3: Adenosyl cobyrinate hexaamide => Adenosyl cobinamide. ATP + Adenosyl cobyrinate hexaamide + (R)-1-Aminopropan-2-ol <=> ADP + Orthophosphate + Adenosyl cobinamide (R07302, EC 6.3.1.10). Catalysed by adenosylcobinamide-phosphate synthase: JCM16776_1511.
Step 4: Adenosyl cobinamide => Adenosyl cobinamide phosphate. Adenosyl cobinamide + ATP <=> Adenosyl cobinamide phosphate + ADP (R05221, EC 2.7.1.156). Catalysed by adenosylcobinamide kinase / adenosylcobinamide-phosphate guanylyltransferase: JCM16776_0363. Alternatively: Adenosyl cobinamide + GTP <=> Adenosyl cobinamide phosphate + GDP (R06558, EC 2.7.1.156). Catalysed by adenosylcobinamide kinase / adenosylcobinamide-phosphate guanylyltransferase: JCM16776_0363.
  Alternative to steps 3-4: Adenosyl cobyrinate hexaamide => Adenosyl cobinamide phosphate. Adenosyl cobyrinate hexaamide + D-1-Aminopropan-2-ol O-phosphate + ATP <=> Adenosyl cobinamide phosphate + ADP + Orthophosphate (R06529, EC 6.3.1.10). Catalysed by adenosylcobinamide-phosphate synthase: JCM16776_1511.
Step 5: Adenosyl cobinamide phosphate => Adenosine-GDP-cobinamide. Adenosyl cobinamide phosphate + GTP <=> Adenosine-GDP-cobinamide + Diphosphate (R05222, EC 2.7.7.62). Catalysed by adenosylcobinamide kinase / adenosylcobinamide-phosphate guanylyltransferase: JCM16776_0363.
Step 6: New starting compound: Dimethylbenzimidazole => N1-(5-Phospho-alpha-D-ribosyl)-5,6-dimethylbenzimidazole. Nicotinate D-ribonucleotide + Dimethylbenzimidazole <=> Nicotinate + N1-(5-Phospho-alpha-D-ribosyl)-5,6-dimethylbenzimidazole + H+ (R04148, EC 2.4.2.21). Catalysed by nicotinate-nucleotide--dimethylbenzimidazole phosphoribosyltransferase: JCM16776_1540.
Step 7: N1-(5-Phospho-alpha-D-ribosyl)-5,6-dimethylbenzimidazole => alpha-Ribazole. Reaction R04594. No gene is listed for this step.
Step 8: Adenosine-GDP-cobinamide + alpha-Ribazole => Cobamide coenzyme. Cobamide coenzyme + GMP <=> Adenosine-GDP-cobinamide + alpha-Ribazole (R05223, EC 2.7.8.26). Catalysed by adenosylcobinamide-GDP ribazoletransferase: JCM16776_1538.

Cobalamin biosynthesis, anaerobic, uroporphyrinogen III => sirohydrochlorin => cobyrinate a,c-diamide (module M00924, partly present):
Step 1: Uroporphyrinogen III => Precorrin 2. 2 S-Adenosyl-L-methionine + Uroporphyrinogen III <=> 2 S-Adenosyl-L-homocysteine + Precorrin 2 (R03194, EC 2.1.1.107). Catalysed by uroporphyrinogen III methyltransferase / synthase: JCM16776_0024.
Step 2: Precorrin 2 => Sirohydrochlorin. Precorrin 2 + NAD+ <=> Sirohydrochlorin + NADH + H+ (R03947, EC 1.3.1.76). Catalysed by precorrin-2 dehydrogenase: JCM16776_1537.
Step 3: Sirohydrochlorin => Cobalt-sirohydrochlorin. Sirohydrochlorin + Cobalt ion <=> Cobalt-sirohydrochlorin + 2 H+ (R05807, EC 4.99.1.3). Catalysed by sirohydrochlorin cobaltochelatase: JCM16776_0042.
Step 4: Cobalt-sirohydrochlorin => Cobalt-factor III. Cobalt-sirohydrochlorin + S-Adenosyl-L-methionine <=> Cobalt-factor III + S-Adenosyl-L-homocysteine (R05808, EC 2.1.1.151). Catalysed by precorrin-2/cobalt-factor-2 C20-methyltransferase: JCM16776_0075.
Step 5: Cobalt-factor III => Cobalt-precorrin 4. S-Adenosyl-L-methionine + Cobalt-factor III + Reduced acceptor <=> S-Adenosyl-L-homocysteine + Cobalt-precorrin 4 + Acceptor (R11580, EC 2.1.1.272). Catalysed by precorrin-3B C17-methyltransferase / cobalt-factor III methyltransferase: JCM16776_1553.
Step 6: Cobalt-precorrin 4 => Cobalt-precorrin 5A. Cobalt-precorrin 4 + S-Adenosyl-L-methionine <=> Cobalt-precorrin 5A + S-Adenosyl-L-homocysteine (R05810, EC 2.1.1.271). Catalysed by precorrin-4/cobalt-precorrin-4 C11-methyltransferase: JCM16776_0082.
Step 7: Cobalt-precorrin 5A => Cobalt-precorrin 5B. Cobalt-precorrin 5A + H2O <=> Cobalt-precorrin 5B + Acetaldehyde (R07772, EC 3.7.1.12). Catalysed by cobalt-precorrin 5A hydrolase: JCM16776_1944.
Step 8: Cobalt-precorrin 5B => Cobalt-precorrin 6. Cobalt-precorrin 5B + S-Adenosyl-L-methionine <=> Cobalt-precorrin 6 + S-Adenosyl-L-homocysteine (R07773, EC 2.1.1.195). Catalysed by cobalt-precorrin-5B (C1)-methyltransferase: JCM16776_0035.
Step 9: Cobalt-precorrin 6 => Cobalt-dihydro-precorrin 6. Reaction R05812. No gene is listed for this step.
Step 10: Cobalt-dihydro-precorrin 6 => Cobalt-precorrin 7. Cobalt-dihydro-precorrin 6 + S-Adenosyl-L-methionine <=> Cobalt-precorrin 7 + S-Adenosyl-L-homocysteine + CO2 (R07774, EC 2.1.1.196). Catalysed by cobalt-precorrin-6B (C15)-methyltransferase: JCM16776_1552.
Step 11: Cobalt-precorrin 7 => Cobalt-precorrin 8. Cobalt-precorrin 7 + S-Adenosyl-L-methionine <=> Cobalt-precorrin 8 + S-Adenosyl-L-homocysteine (R07775, EC 2.1.1.289). Catalysed by cobalt-precorrin-7 (C5)-methyltransferase: JCM16776_0034.
Step 12: Cobalt-precorrin 8 <=> Cobyrinate (R05814, EC 5.4.99.60). Catalysed by precorrin-8X/cobalt-precorrin-8 methylmutase: JCM16776_0036.
Step 13: Cobyrinate => Cob(II)yrinate a,c diamide. Cobyrinate + 2 L-Glutamine + 2 ATP + 2 H2O <=> Cob(II)yrinate a,c diamide + 2 L-Glutamate + 2 ADP + 2 Orthophosphate (R05815, EC 6.3.5.11). Catalysed by cobyrinic acid a,c-diamide synthase: JCM16776_0037.

Siroheme biosynthesis, glutamyl-tRNA => siroheme (module M00846, partly present):
Step 1: L-Glutamyl-tRNA(Glu) => (S)-4-Amino-5-oxopentanoate. L-Glutamyl-tRNA(Glu) + NADPH + H+ <=> (S)-4-Amino-5-oxopentanoate + tRNA(Glu) + NADP+ (R04109, EC 1.2.1.70). Catalysed by glutamyl-tRNA reductase: JCM16776_0026.
Step 2: (S)-4-Amino-5-oxopentanoate => 5-Aminolevulinate. 5-Aminolevulinate <=> (S)-4-Amino-5-oxopentanoate (R02272, EC 5.4.3.8). Catalysed by glutamate-1-semialdehyde 2,1-aminomutase: JCM16776_1541.
Step 3: 5-Aminolevulinate => Porphobilinogen. 2 5-Aminolevulinate <=> Porphobilinogen + 2 H2O (R00036, EC 4.2.1.24). Catalysed by porphobilinogen synthase: JCM16776_1536.
Step 4: Porphobilinogen => Hydroxymethylbilane. 4 Porphobilinogen + H2O <=> Hydroxymethylbilane + 4 Ammonia (R00084, EC 2.5.1.61). Catalysed by hydroxymethylbilane synthase: hemC (JCM16776_0025).
Step 5: Hydroxymethylbilane => Uroporphyrinogen III. Hydroxymethylbilane <=> Uroporphyrinogen III + H2O (R03165, EC 4.2.1.75). Catalysed by uroporphyrinogen III methyltransferase / synthase: JCM16776_0024.
Step 6: Uroporphyrinogen III => Precorrin 2. Reaction R03194 (JCM16776_0024), as in step 1 of module M00924.
Step 7: Precorrin 2 => Sirohydrochlorin. Reaction R03947 (JCM16776_1537), as in step 2 of module M00924.
Step 8: Sirohydrochlorin => Siroheme. Reaction R02864. No gene is listed for this step.

Cobalamin biosynthesis, aerobic, uroporphyrinogen III => precorrin 2 => cobyrinate a,c-diamide (module M00925, partly present):
Step 1: Uroporphyrinogen III => Precorrin 2. Reaction R03194 (JCM16776_0024), as in step 1 of module M00924.
Step 2: Precorrin 2 => Precorrin 3A. S-Adenosyl-L-methionine + Precorrin 2 <=> S-Adenosyl-L-homocysteine + Precorrin 3A + H+ (R03948, EC 2.1.1.130). Catalysed by precorrin-2/cobalt-factor-2 C20-methyltransferase: JCM16776_0075.
Step 3: Precorrin 3A => Precorrin 3B. Reaction R05217. No gene is listed for this step.
Step 4: Precorrin 3B => Precorrin 4. S-Adenosyl-L-methionine + Precorrin 3B <=> S-Adenosyl-L-homocysteine + Precorrin 4 (R05180, EC 2.1.1.131). Catalysed by precorrin-3B C17-methyltransferase / cobalt-factor III methyltransferase: JCM16776_1553.
Step 5: Precorrin 4 => Precorrin 5. S-Adenosyl-L-methionine + Precorrin 4 <=> S-Adenosyl-L-homocysteine + Precorrin 5 (R05181, EC 2.1.1.133). Catalysed by precorrin-4/cobalt-precorrin-4 C11-methyltransferase: JCM16776_0082.
Step 6: Precorrin 5 => Precorrin 6X. Reaction R05219. No gene is listed for this step.
Step 7: Precorrin 6X => Precorrin 6Y. Reaction R05150. No gene is listed for this step.
Step 8: Precorrin 6Y => Precorrin 8X. Reaction R05149. No gene is listed for this step.
Step 9: Precorrin 8X <=> Hydrogenobyrinate (R05177, EC 5.4.99.61). Catalysed by precorrin-8X/cobalt-precorrin-8 methylmutase: JCM16776_0036.
Step 10: Hydrogenobyrinate => Hydrogenobyrinate a,c diamide. Hydrogenobyrinate + 2 L-Glutamine + 2 ATP + 2 H2O <=> Hydrogenobyrinate a,c diamide + 2 Orthophosphate + 2 L-Glutamate + 2 ADP (R05224, EC 6.3.5.9). Catalysed by cobyrinic acid a,c-diamide synthase: JCM16776_0037.
Step 11: Hydrogenobyrinate a,c diamide => Cob(II)yrinate a,c diamide. Reaction R05227. No gene is listed for this step.

Further reactions:
  L-Glutamate => L-Glutamyl-tRNA(Glu). tRNA(Glu) + L-Glutamate + ATP <=> L-Glutamyl-tRNA(Glu) + Diphosphate + AMP (R05578, EC 6.1.1.17). Catalysed by glutamyl-tRNA synthetase: JCM16776_0820.
  Cob(I)yrinate a,c diamide => Adenosyl cobyrinate a,c diamide. Cob(I)yrinate a,c diamide + ATP <=> Adenosyl cobyrinate a,c diamide + Triphosphate (R05220, EC 2.5.1.17). Catalysed by cob(I)alamin adenosyltransferase: JCM16776_0847.
  Cob(I)alamin => Cobamide coenzyme. ATP + Cob(I)alamin <=> Triphosphate + Cobamide coenzyme (R01492, EC 2.5.1.17). Catalysed by cob(I)alamin adenosyltransferase: JCM16776_0847.
  L-Threonine O-3-phosphate => D-1-Aminopropan-2-ol O-phosphate. L-Threonine O-3-phosphate <=> D-1-Aminopropan-2-ol O-phosphate + CO2 (R06530, EC 4.1.1.81). Catalysed by threonine-phosphate decarboxylase: JCM16776_0073.
  Cobinamide => Adenosyl cobinamide. ATP + Cobinamide <=> Triphosphate + Adenosyl cobinamide (R07268, EC 2.5.1.17). Catalysed by cob(I)alamin adenosyltransferase: JCM16776_0847.

Modules complete in this genome:
  Cobalamin biosynthesis, cobyrinate a,c-diamide => cobalamin (M00122)
